Organism: Pan paniscus
Source: Rat Genome Database Pathway Ontology annotations
Evidence codes: ISO sequence orthology

Genes annotated directly (6):
- DBH (dopamine beta-hydroxylase): ISO PMID:19342614
- PNMT (phenylethanolamine N-methyltransferase): ISO PMID:19342614; ISO PMID:7914070
- QDPR (quinoid dihydropteridine reductase): ISO PMID:19342614
- TH (tyrosine hydroxylase): ISO PMID:19342614
- SLC18A2 (solute carrier family 18 member A2): ISO PMID:19903816
- DDC (dopa decarboxylase): ISO PMID:19342614

Pathway: epinephrine biosynthetic pathway
Those metabolic reactions involved in the biosynthesis of epinephrine. Epinephrine is primarily synthesized in adrenal chromaffin cells in response to specific stresses that activate the sympatho-adreno-medullary system.
Identifier: PW:0000803
Parent terms: is a epinephrine metabolic pathway; is a catecholamine biosynthetic pathway
